One subsystem of ecModel_batch_curated (Yeast-Species-GEMs, ec_Tetrapisispora_phaffii_GEM), a genome-scale metabolic model of Tetrapisispora phaffii: 125 reactions and 22 genes.

1. acetyl-CoA C-acyltransferase (palmitoyl-CoA), EC 2.3.1.16
   3-oxooctadecanoyl-CoA + CoA -> acetyl-CoA + palmitoyl-CoA  (peroxisome)
   Genes: G8BT80_TETPH

2. carnitine O-acetyltransferase, EC 2.3.1.7
   (R)-carnitine + acetyl-CoA -> CoA + O-acetylcarnitine  (peroxisome)
   Genes: G8BTR6_TETPH

3. acyl-CoA oxidase (hexadecanoyl-CoA), EC 1.3.3.6
   oxygen + palmitoyl-CoA -> hexadec-2-enoyl-CoA + hydrogen peroxide  (peroxisome)
   Genes: G8BP25_TETPH

4. fatty-acid--CoA ligase (hexadecanoate) (reversible), EC 6.2.1.3
   AMP + diphosphate + palmitoyl-CoA -> ATP + CoA + palmitate  (peroxisome)
   Genes: G8BRD4_TETPH

5. fatty-acid--CoA ligase (hexadecanoate), EC 6.2.1.3
   ATP + CoA + palmitate -> AMP + diphosphate + palmitoyl-CoA  (peroxisome)
   Genes: G8BRD4_TETPH

6. acetyl-CoA C-acyltransferase (tetracosanoyl-CoA), EC 2.3.1.16
   3-oxohexacosanoyl-CoA + CoA -> acetyl-CoA + tetracosanoyl-CoA  (peroxisome)
   Genes: G8BT80_TETPH

7. acyl-CoA oxidase (tetracosanoyl-CoA), EC 1.3.3.6
   oxygen + tetracosanoyl-CoA -> hydrogen peroxide + trans-tetracos-2-enoyl-CoA  (peroxisome)
   Genes: G8BP25_TETPH

8. acetyl-CoA C-acyltransferase (myristoyl-CoA), EC 2.3.1.16
   3-oxopalmitoyl-CoA + CoA -> acetyl-CoA + myristoyl-CoA  (peroxisome)
   Genes: G8BT80_TETPH

9. acyl-CoA oxidase (tetradecanoyl-CoA), EC 1.3.3.6
   myristoyl-CoA + oxygen -> hydrogen peroxide + trans-tetradec-2-enoyl-CoA  (peroxisome)
   Genes: G8BP25_TETPH

10. fatty-acid--CoA ligase (tetradecanoate) (reversible), EC 6.2.1.3
   AMP + diphosphate + myristoyl-CoA -> ATP + CoA + myristate  (peroxisome)
   Genes: G8BRD4_TETPH

11. fatty-acid--CoA ligase (tetradecanoate), EC 6.2.1.3
   ATP + CoA + myristate -> AMP + diphosphate + myristoyl-CoA  (peroxisome)
   Genes: G8BRD4_TETPH

12. acetyl-CoA C-acyltransferase (lauroyl-CoA), EC 2.3.1.16
   3-oxotetradecanoyl-CoA + CoA -> acetyl-CoA + lauroyl-CoA  (peroxisome)
   Genes: G8BT80_TETPH

13. acyl-CoA oxidase (dodecanoyl-CoA), EC 1.3.3.6
   lauroyl-CoA + oxygen -> hydrogen peroxide + trans-dodec-2-enoyl-CoA  (peroxisome)
   Genes: G8BP25_TETPH

14. fatty-acid--CoA ligase (dodecanoate) (reversible), EC 6.2.1.3
   AMP + diphosphate + lauroyl-CoA -> ATP + CoA + laurate  (peroxisome)
   Genes: G8BRD4_TETPH

15. fatty-acid--CoA ligase (dodecanoate), EC 6.2.1.3
   ATP + CoA + laurate -> AMP + diphosphate + lauroyl-CoA  (peroxisome)
   Genes: G8BRD4_TETPH

16. acetyl-CoA C-acyltransferase (octanoyl-CoA), EC 2.3.1.16
   3-oxodecanoyl-CoA + CoA -> acetyl-CoA + octanoyl-CoA  (peroxisome)
   Genes: G8BT80_TETPH

17. acyl-CoA oxidase (octanoyl-CoA), EC 1.3.3.6
   octanoyl-CoA + oxygen -> hydrogen peroxide + trans-oct-2-enoyl-CoA  (peroxisome)
   Genes: G8BP25_TETPH

18. fatty-acid--CoA ligase (octanoate) (reversible), EC 6.2.1.3
   AMP + diphosphate + octanoyl-CoA -> ATP + CoA + octanoate  (peroxisome)
   Genes: G8BRD4_TETPH

19. fatty-acid--CoA ligase (octanoate), EC 6.2.1.3
   ATP + CoA + octanoate -> AMP + diphosphate + octanoyl-CoA  (peroxisome)
   Genes: G8BRD4_TETPH

20. acetyl-CoA C-acyltransferase (decanoyl-CoA), EC 2.3.1.16
   3-oxolauroyl-CoA + CoA -> acetyl-CoA + decanoyl-CoA  (peroxisome)
   Genes: G8BT80_TETPH

21. acyl-CoA oxidase (decanoyl-CoA), EC 1.3.3.6
   decanoyl-CoA + oxygen -> hydrogen peroxide + trans-dec-2-enoyl-CoA  (peroxisome)
   Genes: G8BP25_TETPH

22. fatty-acid--CoA ligase (decanoate) (reversible), EC 6.2.1.3
   AMP + decanoyl-CoA + diphosphate -> ATP + CoA + decanoate  (peroxisome)
   Genes: G8BRD4_TETPH

23. fatty-acid--CoA ligase (decanoate), EC 6.2.1.3
   ATP + CoA + decanoate -> AMP + decanoyl-CoA + diphosphate  (peroxisome)
   Genes: G8BRD4_TETPH

24. alanine glyoxylate aminotransferase, EC 2.6.1.44
   glyoxylate + L-alanine -> L-glycine + pyruvate  (cytoplasm)
   Genes: G8BS62_TETPH

25. carnitine O-acetyltransferase, EC 2.3.1.7
   (R)-carnitine + acetyl-CoA -> CoA + O-acetylcarnitine  (cytoplasm)
   Genes: G8C237_TETPH or G8BY30_TETPH

26. carnitine O-acetyltransferase, EC 2.3.1.7
   CoA + O-acetylcarnitine -> (R)-carnitine + acetyl-CoA  (mitochondrion)
   Genes: G8BTR6_TETPH

27. NAD diphosphatase, EC 3.6.1.22
   H2O + NAD -> AMP + 2 H+ + NMN  (peroxisome)
   Genes: G8BYW6_TETPH

28. acetyl-CoA C-acyltransferase (acetyl-CoA), EC 2.3.1.16
   CoA + acetoacetyl-CoA -> 2 acetyl-CoA  (peroxisome)
   Genes: G8BT80_TETPH

29. acetyl-CoA C-acyltransferase (butanoyl-CoA), EC 2.3.1.16
   CoA + 3-oxohexanoyl-CoA -> acetyl-CoA + butanoyl-CoA  (peroxisome)
   Genes: G8BT80_TETPH

30. acyl-CoA oxidase (butanoyl-CoA), EC 1.3.3.6
   oxygen + butanoyl-CoA -> hydrogen peroxide + but-2-enoyl-CoA  (peroxisome)
   Genes: G8BP25_TETPH

31. acetyl-CoA C-acyltransferase (hexanoyl-CoA), EC 2.3.1.16
   CoA + 3-oxooctanoyl-CoA -> acetyl-CoA + hexanoyl-CoA  (peroxisome)
   Genes: G8BT80_TETPH

32. acyl-CoA oxidase (hexanoyl-CoA), EC 1.3.3.6
   oxygen + hexanoyl-CoA -> hydrogen peroxide + trans-hex-2-enoyl-CoA  (peroxisome)
   Genes: G8BP25_TETPH

33. acetyl-CoA C-acyltransferase (stearoyl-CoA), EC 2.3.1.16
   CoA + 3-oxoicosanoyl-CoA -> acetyl-CoA + stearoyl-CoA  (peroxisome)
   Genes: G8BT80_TETPH

34. acyl-CoA oxidase (octadecanoyl-CoA), EC 1.3.3.6
   oxygen + stearoyl-CoA -> hydrogen peroxide + trans-octadec-2-enoyl-CoA  (peroxisome)
   Genes: G8BP25_TETPH

35. fatty-acid--CoA ligase (octadecanoate), peroxisome (reversible), EC 6.2.1.3
   AMP + diphosphate + stearoyl-CoA -> ATP + CoA + stearate  (peroxisome)
   Genes: G8BRD4_TETPH

36. fatty-acid--CoA ligase (octadecanoate), peroxisome, EC 6.2.1.3
   ATP + CoA + stearate -> AMP + diphosphate + stearoyl-CoA  (peroxisome)
   Genes: G8BRD4_TETPH

37. acetyl-CoA C-acyltransferase (icosanoyl-CoA), EC 2.3.1.16
   CoA + 3-oxodocosanoyl-CoA -> acetyl-CoA + icosanoyl-CoA  (peroxisome)
   Genes: G8BT80_TETPH

38. acyl-CoA oxidase (icosanoyl-CoA), EC 1.3.3.6
   oxygen + icosanoyl-CoA -> hydrogen peroxide + trans-icos-2-enoyl-CoA  (peroxisome)
   Genes: G8BP25_TETPH

39. acetyl-CoA C-acyltransferase (docosanoyl-CoA), EC 2.3.1.16
   CoA + 3-oxotetracosanoyl-CoA -> acetyl-CoA + docosanoyl-CoA  (peroxisome)
   Genes: G8BT80_TETPH

40. acyl-CoA oxidase (docosanoyl-CoA), EC 1.3.3.6
   oxygen + docosanoyl-CoA -> hydrogen peroxide + trans-docos-2-enoyl-CoA  (peroxisome)
   Genes: G8BP25_TETPH

41. acetyl-CoA C-acyltransferase (cis-tetradec-7-enoyl-CoA), EC 2.3.1.16
   CoA + 3-oxo-cis-hexadec-9-enoyl-CoA -> acetyl-CoA + cis-tetradec-7-enoyl-CoA  (peroxisome)
   Genes: G8BT80_TETPH

42. acyl-CoA oxidase (cis-tetradec-7-enoyl-CoA), EC 1.3.3.6
   oxygen + cis-tetradec-7-enoyl-CoA -> hydrogen peroxide + trans-2,cis-7-tetradecadienoyl-CoA  (peroxisome)
   Genes: G8BP25_TETPH

43. acetyl-CoA C-acyltransferase (cis-dodec-5-enoyl-CoA), EC 2.3.1.16
   CoA + 3-oxo-cis-tetradec-7-enoyl-CoA -> acetyl-CoA + cis-dodec-5-enoyl-CoA  (peroxisome)
   Genes: G8BT80_TETPH

44. acyl-CoA oxidase (cis-dodec-5-enoyl-CoA), EC 1.3.3.6
   oxygen + cis-dodec-5-enoyl-CoA -> hydrogen peroxide + trans-2,cis-5-dodecadienoyl-CoA  (peroxisome)
   Genes: G8BP25_TETPH

45. delta3,delta2-enoyl-CoA isomerase (trans-2,cis-5-dodecadienoyl-CoA), EC 5.3.3.8
   trans-2,cis-5-dodecadienoyl-CoA -> trans-3,cis-5-dodecadienoyl-CoA  (peroxisome)
   Genes: G8BUF8_TETPH or G8BUG1_TETPH

46. acetyl-CoA C-acyltransferase (cis-dec-3-enoyl-CoA), EC 2.3.1.16
   CoA + 3-oxo-cis-dodec-5-enoyl-CoA -> acetyl-CoA + cis-dec-3-enoyl-CoA  (peroxisome)
   Genes: G8BT80_TETPH

47. delta3,delta2-enoyl-CoA isomerase (cis-dec-3-enoyl-CoA), EC 5.3.3.8
   cis-dec-3-enoyl-CoA -> trans-dec-2-enoyl-CoA  (peroxisome)
   Genes: G8BUF8_TETPH or G8BUG1_TETPH

48. acetyl-CoA C-acyltransferase (cis-hexadec-7-enoyl-CoA), EC 2.3.1.16
   CoA + 3-oxo-cis-octadec-9-enoyl-CoA -> acetyl-CoA + cis-hexadec-7-enoyl-CoA  (peroxisome)
   Genes: G8BT80_TETPH

49. acyl-CoA oxidase (cis-hexadec-7-enoyl-CoA), EC 1.3.3.6
   oxygen + cis-hexadec-7-enoyl-CoA -> hydrogen peroxide + trans-2,cis-7-hexadecadienoyl-CoA  (peroxisome)
   Genes: G8BP25_TETPH

50. acetyl-CoA C-acyltransferase (cis-tetradec-5-enoyl-CoA), EC 2.3.1.16
   CoA + 3-oxo-cis-hexadec-7-enoyl-CoA -> acetyl-CoA + cis-tetradec-5-enoyl-CoA  (peroxisome)
   Genes: G8BT80_TETPH

51. acyl-CoA oxidase (cis-tetradec-5-enoyl-CoA), EC 1.3.3.6
   oxygen + cis-tetradec-5-enoyl-CoA -> hydrogen peroxide + trans-2,cis-5-tetradecadienoyl-CoA  (peroxisome)
   Genes: G8BP25_TETPH

52. delta3,delta2-enoyl-CoA isomerase (trans-2,cis-5-tetradecadienoyl-CoA), EC 5.3.3.8
   trans-2,cis-5-tetradecadienoyl-CoA -> trans-3,cis-5-tetradecadienoyl-CoA  (peroxisome)
   Genes: G8BUF8_TETPH or G8BUG1_TETPH

53. acetyl-CoA C-acyltransferase (cis-dodec-3-enoyl-CoA), EC 2.3.1.16
   CoA + 3-oxo-cis-tetradec-5-enoyl-CoA -> acetyl-CoA + cis-dodec-3-enoyl-CoA  (peroxisome)
   Genes: G8BT80_TETPH

54. delta3,delta2-enoyl-CoA isomerase (cis-dodec-3-enoyl-CoA), EC 5.3.3.8
   cis-dodec-3-enoyl-CoA -> trans-dodec-2-enoyl-CoA  (peroxisome)
   Genes: G8BUF8_TETPH or G8BUG1_TETPH

55. 2,4-dienoyl-CoA reductase (trans-2,trans-4-dodecadienoyl-CoA), EC 1.3.1.34
   H+ + NADPH + trans-2,trans-4-dodecadienoyl-CoA -> NADP(+) + trans-dodec-3-enoyl-CoA  (peroxisome)
   Genes: G8C1W4_TETPH

56. isocitrate dehydrogenase (NADP+), peroxisomal (arm)
   isocitrate + NADP(+) -> pmet_r_0661  (peroxisome)
   Genes: G8BPV7_TETPH or G8BPG2_TETPH

57. isocitrate dehydrogenase (NADP+), peroxisomal (No1)
   4.7646e-06 prot_G8BPV7 [cytoplasm] + pmet_r_0661 [peroxisome] -> 2-oxoglutarate [peroxisome] + CO2 [peroxisome] + NADPH [peroxisome]
   Genes: G8BPV7_TETPH

58. isocitrate dehydrogenase (NADP+), peroxisomal (No2)
   4.7646e-06 prot_G8BPG2 [cytoplasm] + pmet_r_0661 [peroxisome] -> 2-oxoglutarate [peroxisome] + CO2 [peroxisome] + NADPH [peroxisome]
   Genes: G8BPG2_TETPH

59. delta3,delta2-enoyl-CoA isomerase (trans-dodec-3-enoyl-CoA), EC 5.3.3.8
   trans-dodec-3-enoyl-CoA -> trans-dodec-2-enoyl-CoA  (peroxisome)
   Genes: G8BUF8_TETPH or G8BUG1_TETPH

60. 2,4-dienoyl-CoA reductase (trans-2,trans-4-tetradecadienoyl-CoA), EC 1.3.1.34
   H+ + NADPH + trans-2,trans-4-tetradecadienoyl-CoA -> NADP(+) + trans-tetradec-3-enoyl-CoA  (peroxisome)
   Genes: G8C1W4_TETPH

61. delta3,delta2-enoyl-CoA isomerase (trans-tetradec-3-enoyl-CoA), EC 5.3.3.8
   trans-tetradec-3-enoyl-CoA -> trans-tetradec-2-enoyl-CoA  (peroxisome)
   Genes: G8BUF8_TETPH or G8BUG1_TETPH

62. fatty acyl-CoA transport via ABC system (C12:0)
   ATP [cytoplasm] + H2O [cytoplasm] + lauroyl-CoA [cytoplasm] -> ADP [cytoplasm] + H+ [cytoplasm] + lauroyl-CoA [peroxisome] + phosphate [cytoplasm]
   Genes: G8BPD5_TETPH and G8BSD7_TETPH

63. fatty acyl-CoA transport via ABC system (C14:0)
   ATP [cytoplasm] + H2O [cytoplasm] + myristoyl-CoA [cytoplasm] -> ADP [cytoplasm] + H+ [cytoplasm] + myristoyl-CoA [peroxisome] + phosphate [cytoplasm]
   Genes: G8BPD5_TETPH and G8BSD7_TETPH

64. fatty acyl-CoA transport via ABC system (C16:0)
   ATP [cytoplasm] + H2O [cytoplasm] + palmitoyl-CoA [cytoplasm] -> ADP [cytoplasm] + H+ [cytoplasm] + palmitoyl-CoA [peroxisome] + phosphate [cytoplasm]
   Genes: G8BPD5_TETPH and G8BSD7_TETPH

65. fatty acyl-CoA transport via ABC system (C16:1)
   ATP [cytoplasm] + H2O [cytoplasm] + palmitoleoyl-CoA(4-) [cytoplasm] -> ADP [cytoplasm] + H+ [cytoplasm] + phosphate [cytoplasm] + palmitoleoyl-CoA(4-) [peroxisome]
   Genes: G8BPD5_TETPH and G8BSD7_TETPH

66. acyl-CoA oxidase (palmitoleoyl-CoA), EC 1.3.3.6
   oxygen + palmitoleoyl-CoA(4-) -> hydrogen peroxide + trans-2,cis-9-hexadecadienoyl-CoA  (peroxisome)
   Genes: G8BP25_TETPH

67. fatty-acid--CoA ligase (hexadecenoate), peroxisome (reversible), EC 6.2.1.3
   AMP + diphosphate + palmitoleoyl-CoA(4-) -> ATP + CoA + palmitoleate  (peroxisome)
   Genes: G8BRD4_TETPH

68. fatty-acid--CoA ligase (hexadecenoate), peroxisome, EC 6.2.1.3
   ATP + CoA + palmitoleate -> AMP + diphosphate + palmitoleoyl-CoA(4-)  (peroxisome)
   Genes: G8BRD4_TETPH

69. fatty acyl-CoA transport via ABC system (C18:0)
   ATP [cytoplasm] + H2O [cytoplasm] + stearoyl-CoA [cytoplasm] -> ADP [cytoplasm] + H+ [cytoplasm] + phosphate [cytoplasm] + stearoyl-CoA [peroxisome]
   Genes: G8BPD5_TETPH and G8BSD7_TETPH

70. fatty acyl-CoA transport via ABC system (C18:1)
   ATP [cytoplasm] + H2O [cytoplasm] + oleoyl-CoA [cytoplasm] -> ADP [cytoplasm] + H+ [cytoplasm] + oleoyl-CoA [peroxisome] + phosphate [cytoplasm]
   Genes: G8BPD5_TETPH and G8BSD7_TETPH

71. acyl-CoA oxidase (oleoyl-CoA), EC 1.3.3.6
   oleoyl-CoA + oxygen -> hydrogen peroxide + trans-2,cis-9-octadecadienoyl-CoA  (peroxisome)
   Genes: G8BP25_TETPH

72. fatty-acid--CoA ligase (octadecenoate), peroxisome (reversible), EC 6.2.1.3
   AMP + diphosphate + oleoyl-CoA -> ATP + CoA + oleate  (peroxisome)
   Genes: G8BRD4_TETPH

73. fatty-acid--CoA ligase (octadecenoate), peroxisome, EC 6.2.1.3
   ATP + CoA + oleate -> AMP + diphosphate + oleoyl-CoA  (peroxisome)
   Genes: G8BRD4_TETPH

74. fatty acyl-CoA transport via ABC system (C20:0)
   ATP [cytoplasm] + H2O [cytoplasm] + icosanoyl-CoA [cytoplasm] -> ADP [cytoplasm] + H+ [cytoplasm] + phosphate [cytoplasm] + icosanoyl-CoA [peroxisome]
   Genes: G8BPD5_TETPH and G8BSD7_TETPH

75. fatty acyl-CoA transport via ABC system (C22:0)
   ATP [cytoplasm] + H2O [cytoplasm] + docosanoyl-CoA [cytoplasm] -> ADP [cytoplasm] + H+ [cytoplasm] + phosphate [cytoplasm] + docosanoyl-CoA [peroxisome]
   Genes: G8BPD5_TETPH and G8BSD7_TETPH

76. fatty acyl-CoA transport via ABC system (C24:0)
   ATP [cytoplasm] + H2O [cytoplasm] + tetracosanoyl-CoA [cytoplasm] -> ADP [cytoplasm] + H+ [cytoplasm] + phosphate [cytoplasm] + tetracosanoyl-CoA [peroxisome]
   Genes: G8BPD5_TETPH and G8BSD7_TETPH

77. fatty acyl-CoA transport via ABC system (C26:0)
   ATP [cytoplasm] + H2O [cytoplasm] + hexacosanoyl-CoA [cytoplasm] -> ADP [cytoplasm] + H+ [cytoplasm] + hexacosanoyl-CoA [peroxisome] + phosphate [cytoplasm]
   Genes: G8BPD5_TETPH and G8BSD7_TETPH

78. acyl-CoA oxidase (hexacosanoyl-CoA), EC 1.3.3.6
   hexacosanoyl-CoA + oxygen -> hydrogen peroxide + trans-hexacos-2-enoyl-CoA  (peroxisome)
   Genes: G8BP25_TETPH

79. catalase (arm)
   2 hydrogen peroxide -> pmet_r_0255  (cytoplasm)
   Genes: G8C2G3_TETPH or G8C0A9_TETPH or G8BYJ8_TETPH

80. catalase (No1)
   pmet_r_0255 + 2.2222e-09 prot_G8C2G3 -> 2 H2O + oxygen  (cytoplasm)
   Genes: G8C2G3_TETPH

81. catalase (No2)
   pmet_r_0255 + 2.2222e-09 prot_G8C0A9 -> 2 H2O + oxygen  (cytoplasm)
   Genes: G8C0A9_TETPH

82. catalase (No3)
   pmet_r_0255 + 2.2222e-09 prot_G8BYJ8 -> 2 H2O + oxygen  (cytoplasm)
   Genes: G8BYJ8_TETPH

83. catalase (No1)
   2 hydrogen peroxide [peroxisome] + 2.2222e-09 prot_G8BRE9 [cytoplasm] -> 2 H2O [peroxisome] + oxygen [peroxisome]
   Genes: G8BRE9_TETPH

84. isocitrate dehydrogenase (NADP) (arm)
   isocitrate + NADP(+) -> pmet_r_0659  (cytoplasm)
   Genes: G8BPV7_TETPH or G8BPG2_TETPH

85. isocitrate dehydrogenase (NADP) (No1)
   pmet_r_0659 + 4.7646e-06 prot_G8BPV7 -> 2-oxoglutarate + CO2 + NADPH  (cytoplasm)
   Genes: G8BPV7_TETPH

86. isocitrate dehydrogenase (NADP) (No2)
   pmet_r_0659 + 4.7646e-06 prot_G8BPG2 -> 2-oxoglutarate + CO2 + NADPH  (cytoplasm)
   Genes: G8BPG2_TETPH

87. mevalonate kinase (atp) (No1)
   (R)-mevalonate + ATP + 1.2684e-05 prot_G8BVH8 -> (R)-5-phosphomevalonic acid + ADP + H+  (cytoplasm)
   Genes: G8BVH8_TETPH

88. mevalonate kinase (ctp) (No1)
   (R)-mevalonate + CTP + 1.2684e-05 prot_G8BVH8 -> (R)-5-phosphomevalonic acid + CDP + H+  (cytoplasm)
   Genes: G8BVH8_TETPH

89. mevalonate kinase (gtp) (No1)
   (R)-mevalonate + GTP + 1.2684e-05 prot_G8BVH8 -> (R)-5-phosphomevalonic acid + GDP + H+  (cytoplasm)
   Genes: G8BVH8_TETPH

90. mevalonate kinase (UTP) (No1)
   (R)-mevalonate + UTP + 1.2684e-05 prot_G8BVH8 -> (R)-5-phosphomevalonic acid + H+ + UDP  (cytoplasm)
   Genes: G8BVH8_TETPH

91. isocitrate dehydrogenase (arm)
   isocitrate + NADP(+) -> pmet_r_2131  (mitochondrion)
   Genes: G8BPV7_TETPH or G8BPG2_TETPH

92. isocitrate dehydrogenase (No1)
   4.7646e-06 prot_G8BPV7 [cytoplasm] + pmet_r_2131 [mitochondrion] -> 2-oxoglutarate [mitochondrion] + CO2 [mitochondrion] + NADPH [mitochondrion]
   Genes: G8BPV7_TETPH

93. isocitrate dehydrogenase (No2)
   4.7646e-06 prot_G8BPG2 [cytoplasm] + pmet_r_2131 [mitochondrion] -> 2-oxoglutarate [mitochondrion] + CO2 [mitochondrion] + NADPH [mitochondrion]
   Genes: G8BPG2_TETPH

94. fatty-acid--CoA ligase (dodecanoate), ER membrane, EC 6.2.1.3
   CoA + ATP + laurate -> lauroyl-CoA + AMP + diphosphate  (endoplasmic reticulum membrane)
   Genes: G8BXD9_TETPH or G8BVL8_TETPH

95. fatty-acid--CoA ligase (dodecanoate), ER membrane (reversible), EC 6.2.1.3
   lauroyl-CoA + AMP + diphosphate -> CoA + ATP + laurate  (endoplasmic reticulum membrane)
   Genes: G8BXD9_TETPH or G8BVL8_TETPH

96. fatty-acid--CoA ligase (tetradecanoate), ER membrane, EC 6.2.1.3
   CoA + ATP + myristate -> myristoyl-CoA + AMP + diphosphate  (endoplasmic reticulum membrane)
   Genes: G8BXD9_TETPH or G8BVL8_TETPH

97. fatty-acid--CoA ligase (tetradecanoate), ER membrane (reversible), EC 6.2.1.3
   myristoyl-CoA + AMP + diphosphate -> CoA + ATP + myristate  (endoplasmic reticulum membrane)
   Genes: G8BXD9_TETPH or G8BVL8_TETPH

98. fatty-acid--CoA ligase (hexadecanoate), ER membrane, EC 6.2.1.3
   CoA + ATP + palmitate -> palmitoyl-CoA + AMP + diphosphate  (endoplasmic reticulum membrane)
   Genes: G8BXD9_TETPH or G8BVL8_TETPH

99. fatty-acid--CoA ligase (hexadecanoate), ER membrane (reversible), EC 6.2.1.3
   palmitoyl-CoA + AMP + diphosphate -> CoA + ATP + palmitate  (endoplasmic reticulum membrane)
   Genes: G8BXD9_TETPH or G8BVL8_TETPH

100. fatty-acid--CoA ligase (hexadecenoate), ER membrane, EC 6.2.1.3
   CoA + ATP + palmitoleate -> palmitoleoyl-CoA(4-) + AMP + diphosphate  (endoplasmic reticulum membrane)
   Genes: G8BXD9_TETPH or G8BVL8_TETPH

101. fatty-acid--CoA ligase (hexadecenoate), ER membrane (reversible), EC 6.2.1.3
   palmitoleoyl-CoA(4-) + AMP + diphosphate -> CoA + ATP + palmitoleate  (endoplasmic reticulum membrane)
   Genes: G8BXD9_TETPH or G8BVL8_TETPH

102. fatty-acid--CoA ligase (octadecanoate), ER membrane, EC 6.2.1.3
   CoA + ATP + stearate -> stearoyl-CoA + AMP + diphosphate  (endoplasmic reticulum membrane)
   Genes: G8BXD9_TETPH or G8BVL8_TETPH

103. fatty-acid--CoA ligase (octadecanoate), ER membrane (reversible), EC 6.2.1.3
   stearoyl-CoA + AMP + diphosphate -> CoA + ATP + stearate  (endoplasmic reticulum membrane)
   Genes: G8BXD9_TETPH or G8BVL8_TETPH

104. fatty-acid--CoA ligase (octadecenoate), ER membrane, EC 6.2.1.3
   CoA + ATP + oleate -> oleoyl-CoA + AMP + diphosphate  (endoplasmic reticulum membrane)
   Genes: G8BXD9_TETPH or G8BVL8_TETPH

105. fatty-acid--CoA ligase (octadecenoate), ER membrane (reversible), EC 6.2.1.3
   oleoyl-CoA + AMP + diphosphate -> CoA + ATP + oleate  (endoplasmic reticulum membrane)
   Genes: G8BXD9_TETPH or G8BVL8_TETPH

106. fatty-acid--CoA ligase (dodecanoate), lipid particle, EC 6.2.1.3
   CoA + ATP + laurate -> diphosphate + AMP + lauroyl-CoA  (lipid particle)
   Genes: G8BXD9_TETPH or G8BVL8_TETPH

107. fatty-acid--CoA ligase (dodecanoate), lipid particle (reversible), EC 6.2.1.3
   diphosphate + AMP + lauroyl-CoA -> CoA + ATP + laurate  (lipid particle)
   Genes: G8BXD9_TETPH or G8BVL8_TETPH

108. fatty-acid--CoA ligase (tetradecanoate), lipid particle, EC 6.2.1.3
   CoA + ATP + myristate -> diphosphate + AMP + myristoyl-CoA  (lipid particle)
   Genes: G8BXD9_TETPH or G8BVL8_TETPH

109. fatty-acid--CoA ligase (tetradecanoate), lipid particle (reversible), EC 6.2.1.3
   diphosphate + AMP + myristoyl-CoA -> CoA + ATP + myristate  (lipid particle)
   Genes: G8BXD9_TETPH or G8BVL8_TETPH

110. fatty-acid--CoA ligase (hexadecanoate), lipid particle, EC 6.2.1.3
   CoA + ATP + palmitate -> diphosphate + AMP + palmitoyl-CoA  (lipid particle)
   Genes: G8BXD9_TETPH or G8BVL8_TETPH

111. fatty-acid--CoA ligase (hexadecanoate), lipid particle (reversible), EC 6.2.1.3
   diphosphate + AMP + palmitoyl-CoA -> CoA + ATP + palmitate  (lipid particle)
   Genes: G8BXD9_TETPH or G8BVL8_TETPH

112. fatty-acid--CoA ligase (hexadecenoate), lipid particle, EC 6.2.1.3
   CoA + ATP + palmitoleate -> diphosphate + AMP + palmitoleoyl-CoA(4-)  (lipid particle)
   Genes: G8BXD9_TETPH or G8BVL8_TETPH

113. fatty-acid--CoA ligase (hexadecenoate), lipid particle (reversible), EC 6.2.1.3
   diphosphate + AMP + palmitoleoyl-CoA(4-) -> CoA + ATP + palmitoleate  (lipid particle)
   Genes: G8BXD9_TETPH or G8BVL8_TETPH

114. fatty-acid--CoA ligase (octadecanoate), lipid particle, EC 6.2.1.3
   CoA + ATP + stearate -> diphosphate + AMP + stearoyl-CoA  (lipid particle)
   Genes: G8BXD9_TETPH or G8BVL8_TETPH

115. fatty-acid--CoA ligase (octadecanoate), lipid particle (reversible), EC 6.2.1.3
   diphosphate + AMP + stearoyl-CoA -> CoA + ATP + stearate  (lipid particle)
   Genes: G8BXD9_TETPH or G8BVL8_TETPH

116. fatty-acid--CoA ligase (octadecenoate), lipid particle, EC 6.2.1.3
   CoA + ATP + oleate -> diphosphate + AMP + oleoyl-CoA  (lipid particle)
   Genes: G8BXD9_TETPH or G8BVL8_TETPH

117. fatty-acid--CoA ligase (octadecenoate), lipid particle (reversible), EC 6.2.1.3
   diphosphate + AMP + oleoyl-CoA -> CoA + ATP + oleate  (lipid particle)
   Genes: G8BXD9_TETPH or G8BVL8_TETPH

118. fatty-acid--CoA ligase (arachidate), cell envelope, EC 6.2.1.3
   ATP + CoA + arachidate -> AMP + diphosphate + icosanoyl-CoA  (cell envelope)
   Genes: G8BXD9_TETPH or G8BVL8_TETPH

119. fatty-acid--CoA ligase (arachidate), cell envelope (reversible), EC 6.2.1.3
   AMP + diphosphate + icosanoyl-CoA -> ATP + CoA + arachidate  (cell envelope)
   Genes: G8BXD9_TETPH or G8BVL8_TETPH

120. fatty-acid--CoA ligase (behenate), cell envelope, EC 6.2.1.3
   ATP + CoA + behenate -> AMP + diphosphate + docosanoyl-CoA  (cell envelope)
   Genes: G8BXD9_TETPH or G8BVL8_TETPH

121. fatty-acid--CoA ligase (behenate), cell envelope (reversible), EC 6.2.1.3
   AMP + diphosphate + docosanoyl-CoA -> ATP + CoA + behenate  (cell envelope)
   Genes: G8BXD9_TETPH or G8BVL8_TETPH

122. fatty-acid--CoA ligase (lignoceric acid), cell envelope, EC 6.2.1.3
   ATP + CoA + lignoceric acid -> AMP + diphosphate + tetracosanoyl-CoA  (cell envelope)
   Genes: G8BXD9_TETPH or G8BVL8_TETPH

123. fatty-acid--CoA ligase (lignoceric acid), cell envelope (reversible), EC 6.2.1.3
   AMP + diphosphate + tetracosanoyl-CoA -> ATP + CoA + lignoceric acid  (cell envelope)
   Genes: G8BXD9_TETPH or G8BVL8_TETPH

124. fatty-acid--CoA ligase (cerotic acid), cell envelope, EC 6.2.1.3
   ATP + CoA + cerotic acid -> AMP + diphosphate + hexacosanoyl-CoA  (cell envelope)
   Genes: G8BXD9_TETPH or G8BVL8_TETPH

125. fatty-acid--CoA ligase (cerotic acid), cell envelope (reversible), EC 6.2.1.3
   AMP + diphosphate + hexacosanoyl-CoA -> ATP + CoA + cerotic acid  (cell envelope)
   Genes: G8BXD9_TETPH or G8BVL8_TETPH

Subsystem: Peroxisome